Organism: Homo sapiens
Evidence: text mining, prediction, high-throughput screens or automatic expansion of pathway diagrams; not curated as such by hand

Text-mined or predicted regulation:
1. Transcription factors without a cited paper, each regulates transcription of [this gene product]: CTCF [PAZAR, DoRothEA confidence D]

Intercellular roles and location: intracellular

Target: MAGEB3
Identifier: O15480
Protein name: Melanoma-associated antigen B3